One subsystem of 16bestgem Ectocarpus fasciculatus MALE, a genome-scale metabolic model of Ectocarpus fasciculatus: 5 reactions and 3 genes.

1. inositol-1,4,5-trisphosphate 3-kinase
   D-myo-inositol (1,4,5)-trisphosphate + ATP => H+ + D-myo-inositol (1,3,4,5)-tetrakisphosphate + ADP  (cytosol)
   Genes: E_fasciculatus_M_contig169_4869_1

2. inositol-1,3,4,5-triphosphate 6-kinase, nucleus
   D-myo-inositol (1,3,4,5)-tetrakisphosphate + ATP => H+ + D-myo-inositol 1,3,4,5,6-pentakisphosphate + ADP  (cytosol)
   Genes: E_fasciculatus_M_contig169_4869_1

3. ATP:1D-myo-inositol 1,3,4,5,6-pentakisphosphate 2-phosphotransferase
   ATP + D-myo-inositol 1,3,4,5,6-pentakisphosphate => ADP + phytate + H+  (cytosol)
   Genes: (E_fasciculatus_M_contig72_16958_1) or (E_fasciculatus_M_contig269_8943_1)

4. ATP:1D-myo-inositol-1,4,5-trisphosphate 6-phosphotransferase
   D-myo-inositol (1,4,5)-trisphosphate + ATP => H+ + D-myo-inositol (1,4,5,6)-tetrakisphosphate + ADP  (cytosol)
   Genes: E_fasciculatus_M_contig169_4869_1

5. ATP:1D-myo-inositol-1,4,5-trisphosphate 6-phosphotransferase
   D-myo-inositol (1,4,5,6)-tetrakisphosphate + ATP => H+ + D-myo-inositol 1,3,4,5,6-pentakisphosphate + ADP  (cytosol)
   Genes: E_fasciculatus_M_contig169_4869_1

Subsystem: 1D-myo-inositol hexakisphosphate biosynthesis I (from Ins(1,4,5)P3)